Pathway: Caffeine metabolism - Epargyreus clarus
KEGG pathway eclr00232
Organism: Epargyreus clarus (Eukaryotes > Animals > Insects > Lepidoptera)
The steps and any description are KEGG's general ones. This genome's genes are matched to them by orthology.
Only part of this genome's gene assignments is listed here.
Class: Metabolism > Biosynthesis of other secondary metabolites

Reactions
  1-Methylxanthine => 1-Methyluric acid. 1-Methylxanthine + H2O + Oxygen <=> 1-Methyluric acid + Hydrogen peroxide (R07942, EC 1.17.3.2). Catalysed by xanthine dehydrogenase/oxidase: Xdh2 (140749508), 140751027, 140753653, 140757587, 140757597, 140757632.
  1,3,7-Trimethyluric acid => 3,6,8-Trimethylallantoin. 1,3,7-Trimethyluric acid + Oxygen + 2 H2O <=> 3,6,8-Trimethylallantoin + CO2 + Hydrogen peroxide (R07981, EC 1.7.3.3). Catalysed by urate oxidase: Uro (140748151).
  1,7-Dimethylxanthine => 1,7-Dimethyluric acid. 1,7-Dimethylxanthine + Oxygen + H2O <=> 1,7-Dimethyluric acid + Hydrogen peroxide (R07977, EC 1.17.3.2). Catalysed by xanthine dehydrogenase/oxidase: Xdh2, 140751027, 140753653, 140757587, 140757597, 140757632.
  Theobromine => 3,7-Dimethyluric acid. Theobromine + H2O + Oxygen <=> 3,7-Dimethyluric acid + Hydrogen peroxide (R07978, EC 1.17.3.2). Catalysed by xanthine dehydrogenase/oxidase: Xdh2, 140751027, 140753653, 140757587, 140757597, 140757632.
  7-Methylxanthine => 7-Methyluric acid. 7-Methylxanthine + Oxygen + H2O <=> 7-Methyluric acid + Hydrogen peroxide (R07979, EC 1.17.3.2). Catalysed by xanthine dehydrogenase/oxidase: Xdh2, 140751027, 140753653, 140757587, 140757597, 140757632.
